Phosphatidylglycerol biosynthesis in Drosophila erecta

Class: Phospholipid metabolism. Proteins placed by automatic annotation (unreviewed entries).

Sub-pathway: phosphatidylglycerol from CDP-diacylglycerol
Step 1 of 2: CDP-diacylglycerol--glycerol-3-phosphate 1-phosphatidyltransferase (EC 2.7.8.5). Genes: Dere\GG16338 (Dere_GG16338, B3P3B2)
  a CDP-1,2-diacyl-sn-glycerol + sn-glycerol 3-phosphate = a 1,2-diacyl-sn-glycero-3-phospho-(1'-sn-glycero-3'-phosphate) + CMP + H(+) [RHEA:12593]
